One subsystem of EMBL GEMs Methylobacillus rhizosphaerae Ca 68, a genome-scale metabolic model of Methylobacillus rhizosphaerae Ca 68: 37 reactions and 17 genes.
The model file names no subsystems; reactions are grouped by the subsystem or pathway that their identifiers have in BiGG, VMH, KEGG or MetaCyc, so a group may be only a fragment of its pathway.

1. Aerobactin reductase
   2 Aerobactin + Reduced riboflavin → 2 Aerobactin minus Fe3 + 2 Fe2+ + 2 H+ + Riboflavin  (cytosol)

2. Aerobactin secretion (to periplasm)
   Aerobactin minus Fe3 [cytosol] + H+ [periplasm] → H+ [cytosol] + Aerobactin minus Fe3 [periplasm]

3. Cuprous Oxidase (Cu+1), EC 1.16.3
   4 Cu+ + 4 H+ + O2 → 4 Cu2+ + 2 H2O  (periplasm)
   Genes: WP_089375005.1

4. Copper transport in via permease (no H+)
   Cu2+ [periplasm] → Cu2+ [cytosol]
   Genes: WP_089375732.1

5. FMNH2-dependent monooxygenase, EC 1.14.14.5
   Reduced FMN + Isethionic acid + O2 → FMN + Glycolaldehyde + H+ + H2O + Sulfite  (cytosol)
   Genes: WP_089375433.1

6. FMNH2-dependent monooxygenase (methanesulfonate), EC 1.14.14.5
   Reduced FMN + Methanesulfonate + O2 → Formaldehyde + FMN + H+ + H2O + Sulfite  (cytosol)
   Genes: WP_089375433.1

7. FMNH2-dependent monooxygenase (ethanesulfonate)
   Ethanesulfonate + Reduced FMN + O2 → Acetaldehyde + FMN + H+ + H2O + Sulfite  (cytosol)
   Genes: WP_089375433.1

8. Iron (II) transport via ABC system (periplasm)
   ATP [cytosol] + H2O [cytosol] + Fe2+ [periplasm] → ADP [cytosol] + Fe2+ [cytosol] + H+ [cytosol] + Phosphate [cytosol]
   Genes: WP_089376383.1

9. Iron (+2) transport in via permease (no H+)
   Fe2+ [periplasm] → Fe2+ [cytosol]
   Genes: WP_089375732.1

10. Fe-enterobactin transport via ABC system (periplasm), EC 3.6.3.34
   ATP [cytosol] + H2O [cytosol] + Fe-enterobactin [periplasm] → ADP [cytosol] + Fe-enterobactin [cytosol] + H+ [cytosol] + Phosphate [cytosol]

11. Fe-enterobactin reduction (Fe(III)-unloading)
   2 Fe-enterobactin + Reduced riboflavin → 2 Enterochelin + 2 Fe2+ + 2 H+ + Riboflavin  (cytosol)

12. Enterochelin transport (secretion periplasm)
   Enterochelin [periplasm] + H+ [periplasm] → H+ [cytosol] + Enterochelin [extracellular space]
   Genes: WP_089375280.1

13. Ferroxidase, EC 1.16.3.1
   4 Fe2+ + 4 H+ + O2 → 4 Fe3+ + 2 H2O  (periplasm)
   Genes: WP_089375005.1

14. Potassium transport out via proton antiport (periplasm)
   Potassium [cytosol] + H+ [periplasm] → H+ [cytosol] + Potassium [periplasm]
   Genes: WP_089374367.1 or WP_089374962.1 or WP_089375753.1 or WP_089375897.1

15. Magnesium (Mg+2) ABC transporter (ubtake, periplasm), EC 3.6.3.2
   ATP [cytosol] + H2O [cytosol] + Magnesium [periplasm] → ADP [cytosol] + H+ [cytosol] + Magnesium [cytosol] + Phosphate [cytosol]
   Genes: WP_089375804.1

16. Molybdate transport via ABC system (periplasm), EC 3.6.3.29
   ATP [cytosol] + H2O [cytosol] + Molybdate [periplasm] → ADP [cytosol] + H+ [cytosol] + Molybdate [cytosol] + Phosphate [cytosol]
   Genes: WP_089375854.1 and WP_089375855.1 and WP_089375856.1 and WP_089375865.1

17. Sodium transport out via proton antiport (cytoplasm to periplasm)
   Sodium [cytosol] + H+ [periplasm] → H+ [cytosol] + Sodium [periplasm]
   Genes: WP_089375753.1

18. Ammonia reversible transport (periplasm)
   Ammonium [periplasm] ⇌ Ammonium [cytosol]
   Genes: WP_089374276.1 (can also be spontaneous)

19. Nitrite transport in via proton symport, reversible (periplasm)
   H+ [periplasm] + Nitrite [periplasm] ⇌ H+ [cytosol] + Nitrite [cytosol]

20. NO transport (diffusion)
   Nitric oxide [periplasm] ⇌ Nitric oxide [cytosol]
   Genes: none (spontaneous)

21. O2 transport via diffusion (periplasm)
   O2 [periplasm] ⇌ O2 [cytosol]
   Genes: none (spontaneous)

22. Phosphate reversible transport via symport (periplasm)
   H+ [periplasm] + Phosphate [periplasm] ⇌ H+ [cytosol] + Phosphate [cytosol]
   Genes: WP_089375697.1

23. Salmochelin S4 Fe III transport via ABC system periplasm
   ATP [cytosol] + H2O [cytosol] + Salmochelin-S4-Fe-III [periplasm] → ADP [cytosol] + H+ [cytosol] + Phosphate [cytosol] + Salmochelin-S4-Fe-III [cytosol]

24. Salmochelin S4 Fe III reduction Fe III unloading
   Reduced riboflavin + 2 Salmochelin-S4-Fe-III → 2 Fe2+ + 2 H+ + Riboflavin + 2 Salmochelin-S4  (cytosol)

25. Salmochelin S4 transport secretion periplasm
   H+ [periplasm] + Salmochelin-S4 [periplasm] → H+ [cytosol] + Salmochelin-S4 [extracellular space]

26. Sulfate transport via ABC system (periplasm), EC 3.6.3.25
   ATP [cytosol] + H2O [cytosol] + Sulfate [periplasm] → ADP [cytosol] + H+ [cytosol] + Phosphate [cytosol] + Sulfate [cytosol]
   Genes: WP_089375854.1 and WP_089375855.1 and WP_089375856.1 and WP_089375865.1

27. Thiosulfate transport via ABC system (periplasm), EC 3.6.3.25
   ATP [cytosol] + H2O [cytosol] + Thiosulfate [periplasm] → ADP [cytosol] + H+ [cytosol] + Phosphate [cytosol] + Thiosulfate [cytosol]
   Genes: WP_089375854.1 and WP_089375855.1 and WP_089375856.1 and WP_089375865.1

28. Cadmium (Cd+2) transport out via proton antiport (periplasm)
   Cadmium [cytosol] + H+ [periplasm] → H+ [cytosol] + Cadmium [periplasm]
   Genes: WP_089374663.1

29. Cadmium (+2) transport in via permease (no H+)
   Cadmium [periplasm] → Cadmium [cytosol]
   Genes: WP_089375732.1

30. Cobalt (Co+2) transport out via proton antiport (periplasm)
   Co2+ [cytosol] + H+ [periplasm] → H+ [cytosol] + Co2+ [periplasm]
   Genes: WP_089374663.1

31. Cobalt transport in via permease (no H+)
   Co2+ [periplasm] → Co2+ [cytosol]
   Genes: WP_089375732.1

32. Manganese (Mn+2) transport out via proton antiport (periplasm)
   Mn2+ [cytosol] + H+ [periplasm] → H+ [cytosol] + Mn2+ [periplasm]
   Genes: WP_089374663.1

33. Manganese transport in via permease (no H+)
   Mn2+ [periplasm] → Mn2+ [cytosol]
   Genes: WP_089375732.1

34. Nickle (Ni+2) transport out via proton antiport (periplasm)
   Nickel [cytosol] + H+ [periplasm] → H+ [cytosol] + Nickel [periplasm]
   Genes: WP_089374663.1

35. Nickel (+2) transport in via permease (no H+)
   Nickel [periplasm] → Nickel [cytosol]

36. Zinc (Zn+2) transport out via proton antiport (periplasm)
   Zinc [cytosol] + H+ [periplasm] → H+ [cytosol] + Zinc [periplasm]
   Genes: WP_089374663.1

37. Zinc transport in via permease (no H+)
   Zinc [periplasm] → Zinc [cytosol]
   Genes: WP_089375732.1

Genes: WP_089374663.1, WP_089375732.1, WP_089375005.1, WP_089375433.1, WP_089376383.1, WP_089375280.1, WP_089374367.1, WP_089374962.1, WP_089375753.1, WP_089375897.1, WP_089375804.1, WP_089375854.1, WP_089375855.1, WP_089375856.1, WP_089375865.1, WP_089374276.1, WP_089375697.1

Subsystem: Inorganic Ion Transport and Metabolism